Organism: Solanum lycopersicum
Source: MapMan bin assignment (MapMan store resource 539)

Genes assigned to this bin (1):
- LOC101248409 (OVARIAN TUMOR DOMAIN-containing deubiquitinating enzyme 2)

MapMan bin: Protein homeostasis > ubiquitin-proteasome system > ubiquitin-fold protein deconjugation > ubiquitin deconjugation > OTU deubiquitinase activities > deubiquitinase (OTU2)
Identifier: 19.2.3.1.2.2
Parent bin: Protein homeostasis > ubiquitin-proteasome system > ubiquitin-fold protein deconjugation > ubiquitin deconjugation > OTU deubiquitinase activities
